A KEGG organism pathway
Organism: Tigriopus californicus (tidepool copepod) (Eukaryotes > Animals > other Arthropods > Crustaceans)
Projected from a reference pathway through KEGG orthologs, so not all of it need apply to this organism.

Reactions:
- Phenylpyruvate <=> L-Phenylalanine. L-Phenylalanine + 2-Oxoglutarate <=> Phenylpyruvate + L-Glutamate (R00694, EC 2.6.1.1, 2.6.1.5). Catalysed by tyrosine aminotransferase: Tat (131890113); aspartate aminotransferase, cytoplasmic: 131881047, 131889732, Got1 (131884448); aspartate aminotransferase, mitochondrial: Got2 (131885163).
- Phenylpyruvate => 2-Hydroxyphenylacetate. Phenylpyruvate + Oxygen <=> 2-Hydroxyphenylacetate + CO2 (R01372, EC 1.13.11.27). Catalysed by 4-hydroxyphenylpyruvate dioxygenase: 131888200.
- Phenylacetaldehyde <=> Phenylacetic acid. Phenylacetaldehyde + NAD+ + H2O <=> Phenylacetic acid + NADH + H+ (R02536, EC 1.2.1.5). Catalysed by aldehyde dehydrogenase (NAD(P)+): 131880584, 131881826.
- Phenylacetaldehyde <=> Phenylacetic acid. Phenylacetaldehyde + NADP+ + H2O <=> Phenylacetic acid + NADPH + H+ (R02537, EC 1.2.1.5). Catalysed by aldehyde dehydrogenase (NAD(P)+): 131880584, 131881826.
- L-Phenylalanine => Phenylpyruvate. L-Phenylalanine + H2O + Oxygen <=> Phenylpyruvate + Ammonia + Hydrogen peroxide (R00689, EC 1.4.3.2). Catalysed by L-amino-acid oxidase: 131891894, 131876857.
- L-Phenylalanine => Phenethylamine. L-Phenylalanine <=> Phenethylamine + CO2 (R00699, EC 4.1.1.28). Catalysed by aromatic-L-amino-acid/L-tryptophan decarboxylase: 131890806, 131879235.
- Phenethylamine <=> Phenylacetaldehyde. Phenethylamine + Oxygen + H2O <=> Phenylacetaldehyde + Ammonia + Hydrogen peroxide (R02613, EC 1.4.3.4). Catalysed by monoamine oxidase: 131881692, 131886907.
- L-Phenylalanine => L-Tyrosine. Tetrahydrobiopterin + L-Phenylalanine + Oxygen <=> Dihydrobiopterin + L-Tyrosine + H2O (R01795, EC 1.14.16.1). Catalysed by phenylalanine-4-hydroxylase: 131878039.

Compounds on the reference map, across all species:
Pyruvate; Acetyl-CoA; Succinate; L-Phenylalanine; L-Tyrosine; Acetaldehyde; Succinyl-CoA; Fumarate; Phenylpyruvate; trans-Cinnamate; Benzoyl-CoA; Phenylacetyl-CoA; 2-Hydroxy-2,4-pentadienoate; Phenylacetaldehyde; 4-Hydroxyphenylacetate; 3-(2-Hydroxyphenyl)propanoate; trans-2-Hydroxycinnamate; alpha-Oxo-benzeneacetic acid; 3-Oxoadipyl-CoA; D-Phenylalanine; 2-Phenylacetamide; 2-Hydroxy-3-phenylpropenoate; N-Acetyl-L-phenylalanine; 4-Hydroxy-2-oxopentanoate; 3-(2,3-Dihydroxyphenyl)propanoate; Phenylacetylglutamine; 2-Hydroxy-6-oxonona-2,4-diene-1,9-dioate; Phenethylamine; 3-Hydroxyphenylacetate; Phenylacetylglycine; Phenyllactate; Phenylpropanoate; 2-Hydroxyphenylacetate; Phenylethyl alcohol; 2,6-Dihydroxyphenylacetate; Phenylacetic acid; 3-(3-Hydroxyphenyl)propanoic acid; cis-3-(Carboxy-ethyl)-3,5-cyclo-hexadiene-1,2-diol; trans-3-Hydroxycinnamate; cis-3-(3-Carboxyethenyl)-3,5-cyclohexadiene-1,2-diol; trans-2,3-Dihydroxycinnamate; 2-Hydroxy-6-ketononatrienedioate; 5-Carboxy-2-pentenoyl-CoA; (3S)-3-Hydroxyadipyl-CoA; Phenylglyoxylyl-CoA; 3-Oxo-5,6-dehydrosuberyl-CoA; 3-Oxo-5,6-dehydrosuberyl-CoA semialdehyde; 2-Oxepin-2(3H)-ylideneacetyl-CoA; 2-(1,2-Epoxy-1,2-dihydrophenyl)acetyl-CoA

This pathway is Phenylalanine metabolism - Tigriopus californicus (tidepool copepod).
KEGG pathway tcf00360
Class: Metabolism > Amino acid metabolism

Related pathways:
- Glycolysis / Gluconeogenesis; Citrate cycle (TCA cycle); Tyrosine metabolism; Phenylalanine, tyrosine and tryptophan biosynthesis
